Coenzyme metabolism > prenylquinone synthesis > accessory proteins > accessory protein (COQ4)
Chondrus crispus, MapMan bin assignment (Mercator4 X4, Ensembl Plants 39)

Identifier: 7.8.4.1
Parent bin: Coenzyme metabolism > prenylquinone synthesis > accessory proteins

Genes assigned to this bin (1):
- CHC_T00007904001 (hypothetical protein)
